A KEGG organism pathway
Organism: Costertonia aggregata (Prokaryotes > Bacteria > Bacteroidota > Costertonia)
Genes are placed on KEGG's reference pathway by orthology. The organism may not use every step.

## Reactions
  alpha-Aminopropiononitrile => Alanine. alpha-Aminopropiononitrile + 2 H2O <=> Alanine + Ammonia (R03542, EC 3.5.5.1). Catalysed by nitrilase: HYG79_10465.
  gamma-Amino-gamma-cyanobutanoate => Glutamate. gamma-Amino-gamma-cyanobutanoate + 2 H2O <=> Glutamate + Ammonia (R01887, EC 3.5.5.1). Catalysed by nitrilase: HYG79_10465.
  L-Asparagine => L-Aspartate. L-Asparagine + H2O <=> L-Aspartate + Ammonia (R00485, EC 3.5.1.1). Catalysed by L-asparaginase: HYG79_04390, HYG79_05035, HYG79_05385.
  3-Cyano-L-alanine => gamma-Glutamyl-beta-cyanoalanine. 3-Cyano-L-alanine + L-Glutamate <=> gamma-Glutamyl-beta-cyanoalanine + H2O (R03970, EC 2.3.2.2). Catalysed by gamma-glutamyltranspeptidase / glutathione hydrolase: ggt (HYG79_17105).
  3-Aminopropiononitrile => gamma-Glutamyl-beta-aminopropiononitrile. 3-Aminopropiononitrile + L-Glutamate <=> gamma-Glutamyl-beta-aminopropiononitrile + H2O (R03971, EC 2.3.2.2). Catalysed by gamma-glutamyltranspeptidase / glutathione hydrolase: ggt.
  Glycine <=> L-Serine. 5,10-Methylenetetrahydrofolate + Glycine + H2O <=> Tetrahydrofolate + L-Serine (R00945, EC 2.1.2.1). Catalysed by glycine hydroxymethyltransferase: HYG79_00140.

The pathway described above: Cyanoamino acid metabolism - Costertonia aggregata
KEGG pathway cagg00460
Class: Metabolism > Metabolism of other amino acids
